FAD biosynthesis in Halarchaeum acidiphilum MH1-52-1

Class: Cofactor biosynthesis. Proteins placed by automatic annotation (unreviewed entries).

Sub-pathway: FAD from FMN
Step 1 of 1: FAD synthase (EC 2.7.7.2). Genes: ribL (MBEHAL_1231, U2YEY8)
  FMN + ATP + H(+) = FAD + diphosphate [RHEA:17237]
